MapMan bin: Lipid metabolism > fatty acid biosynthesis > citrate shuttle > MPC pyruvate carrier complex > component MPC1
Species: Avicennia marina
Database: MapMan bin assignment (PLAZA 5.0)
Identifier: 5.1.1.5.1
Parent bin: Lipid metabolism > fatty acid biosynthesis > citrate shuttle > MPC pyruvate carrier complex

Genes assigned to this bin (2):
- MSTRG.11289
- MSTRG.22909
